Vancomycin resistance - Aurantimonas sp. HBX-1
KEGG pathway aub01502
Organism: Aurantimonas sp. HBX-1 (Prokaryotes > Bacteria > Alphaproteobacteria > Aurantimonas)
Projected from a reference pathway through KEGG orthologs, so not all of it need apply to this organism.
Only part of this genome's gene assignments is listed here.
Class: Human Diseases > Drug resistance: antimicrobial

Vancomycin (VCM) is a glycopeptide antibiotic agent that inhibits the synthesis of peptidolgycan in the production of bacterial cell walls. It is active in most Gram-positive bacteria and acts by binding to the D-Ala-D-Ala C-terminus of pentapeptide, thus blocking the addition of subunits to the peptidoglycan backbone. The resistance to VCM was first described among enterococci in the late 1980s in Europe. Subsequently, vancomycin-resistant enteococci (VRE) have been observed in many countries. The genes encoding resistance are carried on plasmids that can tranfer themselves from cell to cell and on tranponsons that can jump from plamids to the chromosome. Up to now, at least six resistance operon types are characterized, namely VanA, VanB, VanC, VanD, VanE and VanG. The VanA and VanB operons are detected on plasmids or in the chromosome, whereas the rest are found in the chromosome. In addition, Streptomyces, which is non-pathogenic, non-glycopeptide-producing actinomycete, also shows high-level resistance to VCM. In Streptomyces, novel genes (vanK and vanJ) are characterized with no counterparts found in the resistance clusters of pathogenic bacteria. The expression of vancomycin resistance pathway is induced by the VanS-VanR two component system, and D-Ala-D-Lac or D-Ala-D-Ser dipsipeptides are formed in place of D-Ala-D-Ala dipeptide. Thus, VCM cannot bind to pentadepsipeptide[D-Lac] or pentadepsipeptide[D-Ser]. The D-Ala-D-Lac variation shows high levels of resistance to VCM, especially in VanA type, wheras the D-Ala-D-Ser variation shows low levels of resistance. The modified pepidoglycan can interact with cross-linking enzymes (PBPs), thus cell wall is successfully formed.

Genes:
  mraY (LXB15_05260): phospho-N-acetylmuramoyl-pentapeptide-transferase [K01000; EC 2.7.8.13]
  alr (LXB15_11000): alanine racemase [K01775; EC 5.1.1.1]
  murG (LXB15_05275): UDP-N-acetylglucosamine--N-acetylmuramyl-(pentapeptide) pyrophosphoryl-undecaprenol N-acetylglucosamine transferase [K02563; EC 2.4.1.227]
